Organism: Lotus japonicus
Source: MapMan bin assignment (PLAZA 5.0)

Genes assigned to this bin (9):
LjContig00049g0005664, Lj3g0013386, Lj6g0016073, Lj3g0008866, Lj2g0022541, Lj5g0027236, Lj4g0011139, Lj3g0011841, Lj1g0023817

MapMan bin: RNA biosynthesis > transcriptional regulation > transcription factor (SRS)
Identifier: 15.5.45
Parent bin: RNA biosynthesis > transcriptional regulation
